# Solute transport > carrier-mediated transport > MFS superfamily

Organism: Beta vulgaris
Source: MapMan bin assignment (PLAZA 5.0)

Solute transport > carrier-mediated transport > MFS superfamily > SP family (39):
EL10Ac6g15035, EL10Ac3g05083, EL10Ac3g06666, EL10Ac9g21681, EL10Ac6g14926, EL10Ac5g10895, EL10Ac6g15554, EL10Ac9g21748, EL10As7g23730, EL10Ac5g10490, EL10Ac4g09291, EL10Ac3g07078, EL10Ac8g20536, EL10Ac9g22974, EL10Ac3g05579, EL10Ac3g06438, EL10Ac9g21539, EL10Ac8g18439, EL10Ac8g20220, EL10Ac5g11352, EL10Ac8g20222, EL10Ac4g09296, EL10Ac1g01886, EL10Ac9g20717, EL10Ac2g04553,
EL10Ac8g20334, EL10Ac1g01228, EL10Ac8g18416, EL10Ac5g12724, EL10Ac9g22039, EL10Ac4g09292, EL10Ac8g20221, EL10Ac8g18490, EL10Ac7g16066, EL10Ac3g06531, EL10Ac4g09045, EL10Ac7g17182, EL10Ac8g18307, EL10Ac8g18829

Solute transport > carrier-mediated transport > MFS superfamily > nitrate transporter (NRT2) (9):
EL10Ac6g13725, EL10Ac6g13723, EL10Ac7g16776, EL10Ac6g13721, EL10Ac6g13720, EL10Ac7g16777, EL10Ac7g16398, EL10Ac7g16779, EL10Ac7g16400

Solute transport > carrier-mediated transport > MFS superfamily > N-acetylglucosamine transporter (NGT) (1):
EL10Ac3g05140

Solute transport > carrier-mediated transport > MFS superfamily > organic anion transporter (OATP) (1):
EL10Ac9g22138

Solute transport > carrier-mediated transport > MFS superfamily > iron-regulated metal cation transporter (FPN) (4):
EL10Ac4g09464, EL10Ac7g16784, EL10As8g23831, EL10Ac7g17016

Solute transport > carrier-mediated transport > MFS superfamily > ATP:ADP antiporter (NTT) (1):
EL10Ac9g21964

Solute transport > carrier-mediated transport > MFS superfamily > molybdate anion transporter (MOT2) (3):
EL10Ac6g15655, EL10Ac3g05236, EL10Ac5g12453

Solute transport > carrier-mediated transport > MFS superfamily > anion transporter (Fabaceae-N70) (15):
EL10Ac4g09988, EL10Ac5g11876, EL10Ac9g21404, EL10Ac4g09989, EL10Ac2g02918, EL10Ac9g21889, EL10Ac9g22603, EL10Ac5g11952, EL10Ac7g15869, EL10Ac5g10905, EL10Ac6g15416, EL10Ac9g21863, EL10Ac5g10917, EL10Ac8g18796, EL10Ac9g21891

Solute transport > carrier-mediated transport > MFS superfamily > solute transporter (UNE2) (4):
EL10Ac1g01240, EL10Ac6g14892, EL10Ac6g15095, EL10Ac6g15096

Solute transport > carrier-mediated transport > MFS superfamily > DHA-1 family (13):
EL10Ac1g00973, EL10Ac3g07377, EL10Ac4g08813, EL10Ac5g12717, EL10Ac5g12719, EL10Ac6g13655, EL10Ac6g14542, EL10Ac6g14543, EL10Ac6g14544, EL10Ac6g14545, EL10Ac7g16579, EL10Ac9g20744, EL10Ac9g21333

Solute transport > carrier-mediated transport > MFS superfamily > OCT family (15):
EL10Ac4g08378, EL10Ac9g22907, EL10Ac5g12996, EL10Ac4g08469, EL10Ac9g22908, EL10Ac4g08377, EL10Ac9g22912, EL10Ac7g18108, EL10Ac4g08002, EL10Ac9g22909, EL10Ac9g22914, EL10Ac9g22910, EL10Ac4g08379, EL10Ac9g22913, EL10Ac9g22911

Solute transport > carrier-mediated transport > MFS superfamily > sugar transporter (SUT/SUC) (3):
EL10Ac1g00064, EL10Ac1g02298, EL10Ac6g13176

Solute transport > carrier-mediated transport > MFS superfamily > small solute transporter (BT1) (6):
EL10Ac3g06809 EL10Ac3g06491 EL10Ac2g02488 EL10Ac8g19406 EL10Ac2g02485 EL10Ac4g07849

Solute transport > carrier-mediated transport > MFS superfamily > phosphate transporter (PHT1) (13):
EL10Ac5g13018 EL10Ac3g05016 EL10Ac3g05014 EL10Ac5g10405 EL10Ac6g14696 EL10Ac3g05013 EL10Ac1g01879 EL10Ac3g07217 EL10Ac5g12504 EL10Ac3g05015 EL10Ac3g05018 EL10Ac9g22669 EL10Ac3g05017

Solute transport > carrier-mediated transport > MFS superfamily > phosphate transporter (PHT4) (6):
EL10Ac1g00403 EL10Ac5g12594 EL10Ac7g16115 EL10Ac7g16134 EL10Ac7g16139 EL10Ac8g18764

Solute transport > carrier-mediated transport > MFS superfamily > organic phosphate/glycerol-3-phosphate permease (G3P) (3):
EL10Ac8g18809, EL10Ac3g05844, EL10Ac5g12289

Solute transport > carrier-mediated transport > MFS superfamily > anion transporter (NRT1/PTR) (56):
EL10As3g23330, EL10Ac2g04036, EL10Ac7g18002, EL10Ac6g15390, EL10Ac7g16945, EL10Ac2g03672, EL10Ac1g00869, EL10Ac5g12154, EL10Ac1g00695, EL10Ac2g04677, EL10Ac5g13025, EL10Ac2g04675, EL10Ac6g14401, EL10Ac3g04966, EL10Ac2g04041, EL10Ac1g00693, EL10Ac4g08642, EL10Ac2g02616, EL10Ac8g20185, EL10Ac5g10935, EL10Ac2g04679, EL10Ac8g20184, EL10Ac8g18644, EL10Ac5g11032, EL10Ac5g12041,
EL10Ac6g15391, EL10Ac4g10328, EL10Ac1g00694, EL10Ac9g22054, EL10Ac5g10934, EL10Ac6g14402, EL10Ac1g00130, EL10Ac6g13995, EL10Ac9g22762, EL10Ac2g03549, EL10Ac2g04639, EL10Ac5g13024, EL10Ac5g10936, EL10Ac6g14432, EL10Ac2g04039, EL10Ac2g04042, EL10Ac2g04038, EL10Ac1g00129, EL10Ac2g03548, EL10Ac8g20183, EL10Ac5g12968, EL10Ac3g07279, EL10Ac5g10943, EL10Ac6g13138, EL10Ac2g02805,
EL10Ac8g20188, EL10Ac2g04275, EL10Ac6g13145, EL10Ac6g13613, EL10Ac9g22761, EL10Ac6g15227

Identifier: 24.2.2
Parent bin: Solute transport > carrier-mediated transport
Child terms with annotated genes: Solute transport > carrier-mediated transport > MFS superfamily > SP family (39); Solute transport > carrier-mediated transport > MFS superfamily > nitrate transporter (NRT2) (9); Solute transport > carrier-mediated transport > MFS superfamily > N-acetylglucosamine transporter (NGT) (1); Solute transport > carrier-mediated transport > MFS superfamily > organic anion transporter (OATP) (1); Solute transport > carrier-mediated transport > MFS superfamily > iron-regulated metal cation transporter (FPN) (4); Solute transport > carrier-mediated transport > MFS superfamily > ATP:ADP antiporter (NTT) (1); Solute transport > carrier-mediated transport > MFS superfamily > molybdate anion transporter (MOT2) (3); Solute transport > carrier-mediated transport > MFS superfamily > anion transporter (Fabaceae-N70) (15); Solute transport > carrier-mediated transport > MFS superfamily > solute transporter (UNE2) (4); Solute transport > carrier-mediated transport > MFS superfamily > DHA-1 family (13); Solute transport > carrier-mediated transport > MFS superfamily > OCT family (15); Solute transport > carrier-mediated transport > MFS superfamily > sugar transporter (SUT/SUC) (3); Solute transport > carrier-mediated transport > MFS superfamily > small solute transporter (BT1) (6); Solute transport > carrier-mediated transport > MFS superfamily > phosphate transporter (PHT1) (13); Solute transport > carrier-mediated transport > MFS superfamily > phosphate transporter (PHT4) (6); Solute transport > carrier-mediated transport > MFS superfamily > organic phosphate/glycerol-3-phosphate permease (G3P) (3); Solute transport > carrier-mediated transport > MFS superfamily > anion transporter (NRT1/PTR) (56)
